Organism: Physcomitrium patens
Source: MapMan bin assignment (MapMan store resource 542)

Genes assigned to this bin (16):
pp3c11_15540v3.1, pp3c17_22430v3.1, pp3c8_3900v3.1, pp3c1_13840v3.1, pp3c4_15650v3.1, pp3c16_11420v3.1, pp3c9_16680v3.1, pp3c6_25510v3.1, pp3c7_9820v3.1, pp3c1_33380v3.1, pp3c16_3450v3.1, pp3c12_18380v3.1, pp3c3_38100v3.1, pp3c16_3180v3.1, pp3c10_14590v3.1, pp3c9_3190v3.1

MapMan bin: Solute transport > channels > calcium-permeable channel (OSCA)
Identifier: 24.3.7
Parent bin: Solute transport > channels
